A KEGG organism pathway
Organism: Metallosphaera sedula DSM 5348 (Prokaryotes > Archaea > Thermoproteota > Metallosphaera)
Derived from the reference map by orthology, which does not show that the pathway is active here.

## Reaction sequence 1 (genes listed for only part of it)
1. L-Methionine => S-Adenosyl-L-methionine. Orthophosphate + Diphosphate + S-Adenosyl-L-methionine <=> ATP + L-Methionine + H2O (R00177, EC 2.5.1.6). Catalysed by S-adenosylmethionine synthetase: Msed_0231.
2. S-Adenosyl-L-methionine => S-Adenosyl-L-homocysteine. S-Adenosyl-L-methionine + DNA cytosine <=> S-Adenosyl-L-homocysteine + 5-Methylcytosine in DNA (R04858, EC 2.1.1.37). Catalysed by DNA (cytosine-5)-methyltransferase 1: Msed_2280.
3. S-Adenosyl-L-homocysteine => L-Homocysteine. S-Adenosyl-L-homocysteine + H2O <=> Adenosine + L-Homocysteine (R00192, EC 3.13.2.1). Catalysed by adenosylhomocysteinase: Msed_2257.
4. L-Serine + L-Homocysteine => L-Cystathionine. Reaction R01290. No gene is listed for this step.

## Further reactions
Tetrahydrofolate <=> 5,10-Methylenetetrahydrofolate. 5,10-Methylenetetrahydrofolate + Glycine + H2O <=> Tetrahydrofolate + L-Serine (R00945, EC 2.1.2.1). Catalysed by glycine hydroxymethyltransferase: Msed_1650.
Tetrahydrofolate <=> 5,10-Methylenetetrahydrofolate. [Protein]-S8-aminomethyldihydrolipoyllysine + Tetrahydrofolate <=> Dihydrolipoylprotein + 5,10-Methylenetetrahydrofolate + Ammonia (R04125, EC 2.1.2.10). Catalysed by glycine cleavage system T protein (aminomethyltransferase): Msed_1663.
5,10-Methylenetetrahydrofolate <=> Tetrahydrofolate. 5,10-Methylenetetrahydrofolate + dUMP + NADPH + H+ <=> Tetrahydrofolate + dTMP + NADP+ (R06613, EC 2.1.1.148). Catalysed by thymidylate synthase (FAD): Msed_1894.
5,10-Methenyltetrahydrofolate => Folinic acid. Folinic acid <=> 5,10-Methenyltetrahydrofolate + H2O (R02300, EC 2.1.2.10). Catalysed by glycine cleavage system T protein (aminomethyltransferase): Msed_1663.
Folinic acid => 5,10-Methenyltetrahydrofolate. ATP + Folinic acid + H+ <=> ADP + Orthophosphate + 5,10-Methenyltetrahydrofolate (R02301, EC 6.3.3.2). Catalysed by 5-formyltetrahydrofolate cyclo-ligase: Msed_0498.

## Other genes on the map
Msed_1664: glycine dehydrogenase (decarboxylating) alpha subunit [K00282; EC 1.4.4.2]
Msed_1665: glycine dehydrogenase (decarboxylating) beta subunit [K00283; EC 1.4.4.2]
Msed_1091: dihydrolipoamide dehydrogenase [K00382; EC 1.8.1.4]
Msed_1551: dihydrolipoamide dehydrogenase [K00382; EC 1.8.1.4]
Msed_1971: dihydrolipoamide dehydrogenase [K00382; EC 1.8.1.4]
Msed_2009: pyridine nucleotide-disulfide oxidoreductase dimerization region [K00382; EC 1.8.1.4]
Msed_1481: glycine cleavage system H protein [K02437]
Msed_1570: glycine cleavage system H protein [K02437]
Msed_1662: glycine cleavage system H protein [K02437]

Name of this pathway: One carbon pool by folate - Metallosphaera sedula DSM 5348
KEGG pathway mse00670
Class: Metabolism > Metabolism of cofactors and vitamins

## Modules complete in this genome
Glycine cleavage system (M00621)
